Thiamine metabolism - Enterobacter ludwigii EcWSU1
KEGG pathway eec00730
Organism: Enterobacter ludwigii EcWSU1 (Prokaryotes > Bacteria > Enterobacteria > Enterobacter)
Genes are placed on KEGG's reference pathway by orthology. The organism may not use every step.
Class: Metabolism > Metabolism of cofactors and vitamins

Thiamine biosynthesis, prokaryotes, AIR (+ DXP/tyrosine) => TMP/TPP (module M00127, complete in this genome)
Step 1: Sulfur-carrier protein => Adenylyl-[sulfur-carrier protein]. Sulfur-carrier protein + ATP <=> Adenylyl-[sulfur-carrier protein] + Diphosphate (R07459, EC 2.7.7.73). Catalysed by sulfur carrier protein ThiS adenylyltransferase: thiF (EcWSU1_00219).
Step 2: Adenylyl-[sulfur-carrier protein] => Thiocarboxy-[sulfur-carrier protein]. [Enzyme]-S-sulfanylcysteine + Adenylyl-[sulfur-carrier protein] + Reduced acceptor <=> AMP + Thiocarboxy-[sulfur-carrier protein] + [Enzyme]-cysteine + Acceptor (R07461, EC 2.8.1.4). Catalysed by tRNA uracil 4-sulfurtransferase: thiI (EcWSU1_00946).
Step 3: New starting compound: L-Tyrosine => Iminoglycine. L-Tyrosine + S-Adenosyl-L-methionine + Reduced acceptor <=> Iminoglycine + 4-Cresol + 5'-Deoxyadenosine + L-Methionine + Acceptor (R10246, EC 4.1.99.19). Catalysed by 2-iminoacetate synthase: thiH (EcWSU1_00216).
Step 4: 1-Deoxy-D-xylulose 5-phosphate + Iminoglycine + Thiocarboxy-[sulfur-carrier protein] => 2-[(2R,5Z)-2-Carboxy-4-methylthiazol-5(2H)-ylidene]ethyl phosphate. 1-Deoxy-D-xylulose 5-phosphate + Iminoglycine + Thiocarboxy-[sulfur-carrier protein] <=> 2-[(2R,5Z)-2-Carboxy-4-methylthiazol-5(2H)-ylidene]ethyl phosphate + Sulfur-carrier protein + 2 H2O (R10247, EC 2.8.1.10). Catalysed by thiazole synthase: thiG (EcWSU1_00217).
Step 5: 2-[(2R,5Z)-2-Carboxy-4-methylthiazol-5(2H)-ylidene]ethyl phosphate => 2-(2-Carboxy-4-methylthiazol-5-yl)ethyl phosphate. Reaction R09977. No gene is listed for this step.
Step 6: New starting compound: Aminoimidazole ribotide => 4-Amino-2-methyl-5-(phosphooxymethyl)pyrimidine. Aminoimidazole ribotide + S-Adenosyl-L-methionine <=> 4-Amino-2-methyl-5-(phosphooxymethyl)pyrimidine + 5'-Deoxyadenosine + L-Methionine + Formate + CO (R03472, EC 4.1.99.17). Catalysed by phosphomethylpyrimidine synthase: thiC (EcWSU1_00221).
Step 7: 4-Amino-2-methyl-5-(phosphooxymethyl)pyrimidine => 4-Amino-5-hydroxymethyl-2-methylpyrimidine diphosphate. ATP + 4-Amino-2-methyl-5-(phosphooxymethyl)pyrimidine <=> ADP + 4-Amino-5-hydroxymethyl-2-methylpyrimidine diphosphate (R04509, EC 2.7.4.7). Catalysed by hydroxymethylpyrimidine/phosphomethylpyrimidine kinase: thiD (EcWSU1_03019).
Step 8: 4-Amino-5-hydroxymethyl-2-methylpyrimidine diphosphate + 2-(2-Carboxy-4-methylthiazol-5-yl)ethyl phosphate => Thiamin monophosphate. 4-Amino-5-hydroxymethyl-2-methylpyrimidine diphosphate + 2-(2-Carboxy-4-methylthiazol-5-yl)ethyl phosphate <=> Thiamin monophosphate + Diphosphate + CO2 (R10712, EC 2.5.1.3). Catalysed by thiamine-phosphate pyrophosphorylase: thiE (EcWSU1_00220).
Step 9: Thiamin monophosphate => Thiamin diphosphate. ATP + Thiamin monophosphate <=> ADP + Thiamin diphosphate (R00617, EC 2.7.4.16). Catalysed by thiamine-monophosphate kinase: thiL (EcWSU1_00940).

Thiamine salvage pathway, HMP/HET => TMP (module M00899, complete in this genome)
Step 1: 5-(2-Hydroxyethyl)-4-methylthiazole => 4-Methyl-5-(2-phosphooxyethyl)thiazole. ATP + 5-(2-Hydroxyethyl)-4-methylthiazole <=> ADP + 4-Methyl-5-(2-phosphooxyethyl)thiazole (R04448, EC 2.7.1.50). Catalysed by hydroxyethylthiazole kinase: thiM (EcWSU1_03020).
Step 2: New starting compound: 4-Amino-5-hydroxymethyl-2-methylpyrimidine => 4-Amino-2-methyl-5-(phosphooxymethyl)pyrimidine. ATP + 4-Amino-5-hydroxymethyl-2-methylpyrimidine <=> ADP + 4-Amino-2-methyl-5-(phosphooxymethyl)pyrimidine (R03471, EC 2.7.1.49). Catalysed by hydroxymethylpyrimidine/phosphomethylpyrimidine kinase: thiD.
Step 3: 4-Amino-2-methyl-5-(phosphooxymethyl)pyrimidine => 4-Amino-5-hydroxymethyl-2-methylpyrimidine diphosphate. Reaction R04509 (thiD), as in step 7 of module M00127.
Step 4: 4-Amino-5-hydroxymethyl-2-methylpyrimidine diphosphate + 4-Methyl-5-(2-phosphooxyethyl)thiazole => Thiamin monophosphate. 4-Amino-5-hydroxymethyl-2-methylpyrimidine diphosphate + 4-Methyl-5-(2-phosphooxyethyl)thiazole <=> Diphosphate + Thiamin monophosphate (R03223, EC 2.5.1.3). Catalysed by thiamine-phosphate pyrophosphorylase: thiE.

Further reactions
Thiamin monophosphate => Thiamine. Thiamin monophosphate + H2O <=> Thiamine + Orthophosphate (R02135, EC 3.1.3.1, 3.1.3.100). Catalysed by alkaline phosphatase: phoA (EcWSU1_00901); ribosome biogenesis GTPase / thiamine phosphate phosphatase: rsgA (EcWSU1_00364).
Thiamin diphosphate => Thiamin monophosphate. Thiamin diphosphate + H2O <=> Thiamin monophosphate + Orthophosphate (R00615, EC 3.6.1.-). Catalysed by ribosome biogenesis GTPase / thiamine phosphate phosphatase: rsgA.
Thiamin diphosphate => Thiamin triphosphate. Thiamin diphosphate + ADP <=> Thiamin triphosphate + AMP (R11319, EC 2.7.4.3). Catalysed by adenylate kinase: adk (EcWSU1_01011).
Thiamine => Thiamin monophosphate. ATP + Thiamine <=> ADP + Thiamin monophosphate (R02134, EC 2.7.1.89). Catalysed by thiamine kinase: thiK (EcWSU1_01700).
D-Glyceraldehyde 3-phosphate + Pyruvate => 1-Deoxy-D-xylulose 5-phosphate. Pyruvate + D-Glyceraldehyde 3-phosphate <=> 1-Deoxy-D-xylulose 5-phosphate + CO2 (R05636, EC 2.2.1.7). Catalysed by 1-deoxy-D-xylulose-5-phosphate synthase: dxs (EcWSU1_00942).
[Enzyme]-cysteine + L-Cysteine => [Enzyme]-S-sulfanylcysteine. [Enzyme]-cysteine + L-Cysteine <=> [Enzyme]-S-sulfanylcysteine + L-Alanine (R07460, EC 2.8.1.7). Catalysed by cysteine desulfurase: iscS (EcWSU1_03349).

Modules complete in this genome
Thiamine biosynthesis, prokaryotes, AIR (+ DXP/tyrosine) => TMP/TPP (M00127)
Thiamine salvage pathway, HMP/HET => TMP (M00899)
